Urea cycle in Melanocharis versteri

Class: Nitrogen metabolism. Proteins placed by automatic annotation (unreviewed entries).

Other members. Genes: Otc (MELVER_R13211, A0A7K7ZCK0)
